Pentose phosphate pathway in Sphingomonas sabuli

Class: Carbohydrate degradation. Proteins placed by automatic annotation (unreviewed entries).

Sub-pathway: D-glyceraldehyde 3-phosphate and beta-D-fructose 6-phosphate from D-ribose 5-phosphate and D-xylulose 5-phosphate (non-oxidative stage)
Step 2 of 3: transaldolase (EC 2.2.1.2). Genes: fsa (H8M03_04695, A0A7G9L5U6)
  D-sedoheptulose 7-phosphate + D-glyceraldehyde 3-phosphate = D-erythrose 4-phosphate + beta-D-fructose 6-phosphate [RHEA:17053]

Sub-pathway: D-ribulose 5-phosphate from D-glucose 6-phosphate (oxidative stage)
Step 1 of 3: glucose-6-phosphate dehydrogenase (NADP(+)) (EC 1.1.1.49); glucose-6-phosphate dehydrogenase [NAD(P)(+)] (EC 1.1.1.363). Genes: zwf (H8M03_06385, A0A7G9KZA5)
  D-glucose 6-phosphate + NADP(+) = 6-phospho-D-glucono-1,5-lactone + NADPH + H(+) [RHEA:15841]
Step 2 of 3: 6-phosphogluconolactonase (EC 3.1.1.31). Genes: pgl (H8M03_06380, A0A7G9KZA4)
  6-phospho-D-glucono-1,5-lactone + H2O = 6-phospho-D-gluconate + H(+) [RHEA:12556]
